Selenocysteinyl-tRNA(Sec) biosynthesis in Prosthecobacter fusiformis

Class: Aminoacyl-tRNA biosynthesis. Proteins placed by automatic annotation (unreviewed entries).

Sub-pathway: L-seryl-tRNA(Sec) from L-serine and tRNA(Sec)
Step 1 of 1: serine--tRNA ligase (EC 6.1.1.11). Genes: serS (EI77_00845, A0A4R7SS29)
  tRNA(Sec) + L-serine + ATP = L-seryl-tRNA(Sec) + AMP + diphosphate + H(+) [RHEA:42580]
  tRNA(Ser) + L-serine + ATP = L-seryl-tRNA(Ser) + AMP + diphosphate + H(+) [RHEA:12292]
